Cytoskeleton organisation > microtubular network > microtubule Tubulin heterodimer formation > gamma-Tubulin Ring Complex (gamma-TuRC) > component GCP2
Lotus japonicus, MapMan bin assignment (PLAZA 5.0)

Identifier: 20.1.2.1.2
Parent bin: Cytoskeleton organisation > microtubular network > microtubule Tubulin heterodimer formation > gamma-Tubulin Ring Complex (gamma-TuRC)

Genes assigned to this bin (1):
- Lj1g0009175
